RNA processing > RNA homeostasis > mRNA deadenylation-dependent decay > mRNA decapping complex > scaffold component VCS
Oryza sativa Japonica Group, MapMan bin assignment (MapMan store resource 541)

Identifier: 16.4.3.2.4
Parent bin: RNA processing > RNA homeostasis > mRNA deadenylation-dependent decay > mRNA decapping complex

Genes assigned to this bin (2):
- LOC4330568 (enhancer of mRNA-decapping protein 4)
- LOC4340825 (enhancer of mRNA-decapping protein 4)
